# Cell cycle organisation > germline development > male germ cell division > transcription factor (DUO1)

Organism: Magnolia biondii
Source: MapMan bin assignment (PLAZA 5.0)

Genes assigned to this bin (1):
- MBI04_g34102_MAGBIO

Identifier: 13.7.1.1
Parent bin: Cell cycle organisation > germline development > male germ cell division
